D-ribose degradation in Conexibacter woesei DSM 14684

Class: Carbohydrate metabolism. Proteins placed by automatic annotation (unreviewed entries).

Sub-pathway: D-ribose 5-phosphate from beta-D-ribopyranose
Step 2 of 2: ribokinase (EC 2.7.1.15). Genes: rbsK (Cwoe_1176, D3FDN3)
  D-ribose + ATP = D-ribose 5-phosphate + ADP + H(+) [RHEA:13697]
